Organism: Cryoendolithus antarcticus. Proteins placed by automatic annotation (unreviewed entries).

Other members. Genes: B0A48_16334 (A0A1V8SFU4), B0A48_02009 (A0A1V8TR73)

Pathway: glycerol degradation via glycerol kinase pathway (polyol metabolism) in Cryoendolithus antarcticus.
